Organism: Coffea canephora
Source: MapMan bin assignment (PLAZA 5.0)

Genes assigned to this bin (1):
- Cc07_g00410

MapMan bin: Protein homeostasis > ubiquitin-proteasome system > membrane-associated protein degradation > ER-associated protein degradation (ERAD) > substrate extraction > substrate-to-CDC48 bridging factor (PUX1)
Identifier: 19.2.4.2.2.1
Parent bin: Protein homeostasis > ubiquitin-proteasome system > membrane-associated protein degradation > ER-associated protein degradation (ERAD) > substrate extraction
